Fatty acids biosynthesis in Caloranaerobacter azorensis T3-1

Genome GCF_010669085.1 (Tissierellia); 13 of 15 orthologous groups present.

- AccA, Acetyl-CoA carboxylase alpha subunit (COG0825; EC 6.4.1.2): G3A45_RS12570 (WP_073194747.1, 316 aa)
  hydrogencarbonate + acetyl-CoA + ATP = malonyl-CoA + ADP + phosphate + H(+)
- AccB, Biotin carboxyl carrier protein (COG0511): G3A45_RS12555 (WP_073194741.1, 147 aa)
- AccD, Acetyl-CoA carboxylase beta subunit (COG0777; EC 6.4.1.2): G3A45_RS12565 (WP_163235988.1, 303 aa)
  hydrogencarbonate + acetyl-CoA + ATP = malonyl-CoA + ADP + phosphate + H(+)
- FabD, Malonyl CoA-acyl carrier protein transacylase (COG0331; EC 2.3.1.39): G3A45_RS02225 (WP_163234362.1, 314 aa)
  holo-[ACP] + malonyl-CoA = malonyl-[ACP] + CoA
- FabH, 3-oxoacyl-[acyl-carrier-protein] synthase III (COG0332; EC 2.3.1.41;EC 2.3.1.180): G3A45_RS02235 (WP_163234364.1, 337 aa), G3A45_RS03295 (WP_035163549.1, 512 aa)
  a fatty acyl-[ACP] + malonyl-[ACP] + H(+) = a 3-oxoacyl-[ACP] + holo-[ACP] + CO2; malonyl-[ACP] + acetyl-CoA + H(+) = 3-oxobutanoyl-[ACP] + CO2 + CoA
- FabG, 3-oxoacyl-[acyl-carrier-protein] reductase (COG1028; EC 1.1.1.100): G3A45_RS02220 (WP_163234361.1, 247 aa)
  a (3R)-hydroxyacyl-[ACP] + NADP(+) = a 3-oxoacyl-[ACP] + NADPH + H(+)
- FabA, 3-hydroxymyristoyl/3-hydroxydecanoyl-[acyl carrier protein] dehydratase (COG0764; EC 4.2.1.59): G3A45_RS09790 (WP_163235378.1, 143 aa)
  a (3R)-hydroxyacyl-[ACP] = a (2E)-enoyl-[ACP] + H2O
- FabB, 3-oxoacyl-[acyl-carrier-protein] synthase (COG0304; EC 2.3.1.41): G3A45_RS02205 (WP_163234359.1, 412 aa)
  a fatty acyl-[ACP] + malonyl-[ACP] + H(+) = a 3-oxoacyl-[ACP] + holo-[ACP] + CO2
- PaaJ, Acetyl-CoA acetyltransferase (COG0183; EC 2.3.1.9): G3A45_RS12585 (WP_163235994.1, 392 aa)
  2 acetyl-CoA = acetoacetyl-CoA + CoA
- FadB, 3-hydroxyacyl-CoA dehydrogenase (COG1250; EC 1.1.1.35): G3A45_RS12580 (WP_163235992.1, 281 aa)
  a (3S)-3-hydroxyacyl-CoA + NAD(+) = a 3-oxoacyl-CoA + NADH + H(+)
- CaiD, Enoyl-CoA hydratase/carnithine racemase (COG1024; EC 4.2.1.17;EC 4.2.1.149): G3A45_RS12575 (WP_163235990.1, 259 aa)
  (1) a 4-saturated-(3S)-3-hydroxyacyl-CoA = a (3E)-enoyl-CoA + H2O. (2) a (3S)-3-hydroxyacyl-CoA = a (2E)-enoyl-CoA + H2O; (R)-carnitinyl-CoA = crotonobetainyl-CoA + H2O
- CaiA, Acyl-CoA dehydrogenase (COG1960; EC 1.3.99.-): G3A45_RS00360 (WP_035163335.1, 379 aa)
- AcpP, Acyl carrier protein (COG0236): G3A45_RS02215 (WP_035162057.1, 76 aa)
Not found in this genome: AccC (COG0439), FabI (COG0623)
